Myo-inositol degradation into acetyl-CoA in Cohnella faecalis

Class: Polyol metabolism. Proteins placed by automatic annotation (unreviewed entries).

Sub-pathway: acetyl-CoA from myo-inositol
Step 7 of 7: methylmalonate-semialdehyde dehydrogenase (CoA acylating) (EC 1.2.1.27). Genes: mmsA (D3H35_12750, A0A398CR21)
  3-oxopropanoate + NAD(+) + CoA + H2O = hydrogencarbonate + acetyl-CoA + NADH + H(+) [RHEA:76615]
  2-methyl-3-oxopropanoate + NAD(+) + CoA + H2O = propanoyl-CoA + hydrogencarbonate + NADH + H(+) [RHEA:20804]
